Ketogluconate Metabolism (SMP0473586)

Organism: Escherichia coli APEC O1
Category: Metabolite Pathway / Metabolic
Propagated by homology from SMP0002017

Summary:
The ketogluconate metabolism starts with the degradation of 2,5-didehydro-D-gluconate either through a NADPH dependent 2,5-diketo-D-gluconate reductase resulting in the release of a NADP and 5-dehydro-D-gluconate or through a NADPH dependent 2,5-diketo-D-gluconate reductase protein complex resulting in the release of a NADP and a 2-keto-L-gulonate. The 2-keto-L-gulonate interacts with a NADPH 2-keto-L-gulonate reductase resulting in a NADP and a L-idonate. The L-idonate interacts with a NADP L-idonate 5-dehydrogenase resulting in the release of hydrogen ion, a NADPH and a 5-dehydro-D-gluconate. The 5-dehydro-D-gluconate interacts with a NADPH driven 5-keto-D-gluconate 5-reductase resulting in the release of a NADP and a D-gluconate. The other way to produce D-gluconate is by having 2,5-Didehydro-D-gluconate interacting with a NADPH and hydrogen ion resulting in the release of a NADP and a 2-keto-D-gluconate which then interact with NADPH a 2-keto-D-gluconate reductase resulting in a NADP and a D-gluconate The D-gluconate is phosphorylated by an ATP driven D-gluconate kinase resulting in a ADP, a hydrogen ion and a D-gluconate 6-phosphate. This compound can either join the Entner-Doudoroff pathway or be metabolized by a NADP dependent 6-phosphogluconate dehydrogenase resulting in a NADPH, a carbon dioxide and a D-ribulose 5-phosphate. The Entner-doudoroff pathway is dehydrated by a phosphogluconate dehydratase resulting in a water molecule and a 2-dehydro-3-deoxy-D-gluconate 6-phosphate. This compound then interacts with a 2-keto-3-deoxygluconate 6-phosphate aldolase resulting in a D-glyceraldehyde 3-phosphate and a pyruvic acid. The d-glyceraldehyde 3-phosphate is incorporated into a glycolysis while the pyruvic acid is decarboxylated into acetyl CoA

Genes in the diagram:
dkgA, dkgB, ghrB, idnD, dlgD, idnK, edd, eda, gnd, idnO

Compounds and other labels in the diagram:
2,5-Diketo-D-gluconate; 2-Keto-3-deoxy-6-phosphogluconic acid; 2-Keto-L-gluconate; 5-Keto-D-gluconate; Adenosine diphosphate; Adenosine triphosphate; Carbon dioxide; D-Glyceraldehyde 3-phosphate; D-Ribulose 5-phosphate; gluconate 6-phosphate; Gluconic acid; Hydrogen Ion; L-Idonate; NADP; NADPH; Pyruvic acid; Water

References:
PMID 9278503, PMID 16738553, PMID 10427017, PMID 6255418, PMID 8041620, PMID 7610040, PMID 14718529, PMID 1624451, PMID 8344525, PMID 9097040